Propanoate metabolism - Shewanella zhangzhouensis
KEGG pathway szh00640
Organism: Shewanella zhangzhouensis (Prokaryotes > Bacteria > other Gammaproteobacteria > Shewanella)
Genes are placed on KEGG's reference pathway by orthology. The organism may not use every step.
Class: Metabolism > Carbohydrate metabolism

Methylcitrate cycle (module M00982, complete in this genome)
Step 1: Oxaloacetate + Propanoyl-CoA <=> 2-Methylcitrate. 2-Methylcitrate + CoA <=> Propanoyl-CoA + Oxaloacetate + H2O (R00931, EC 2.3.3.5). Catalysed by 2-methylcitrate synthase: prpC (K0H63_18065).
Step 2: 2-Methylcitrate => 2-Methyl-trans-aconitate. 2-Methylcitrate <=> 2-Methyl-trans-aconitate + H2O (R11263, EC 4.2.1.117). Catalysed by 2-methylcitrate dehydratase (2-methyl-trans-aconitate forming): acnD (K0H63_18070).
Step 3: 2-Methyl-trans-aconitate <=> (Z)-But-2-ene-1,2,3-tricarboxylate (R11264, EC 5.3.3.-). Catalysed by 2-methylaconitate isomerase: prpF (K0H63_18075).
Step 4: (Z)-But-2-ene-1,2,3-tricarboxylate <=> (2S,3R)-3-Hydroxybutane-1,2,3-tricarboxylate. (2S,3R)-3-Hydroxybutane-1,2,3-tricarboxylate <=> (Z)-But-2-ene-1,2,3-tricarboxylate + H2O (R04425, EC 4.2.1.99). Catalysed by aconitate hydratase 2 / 2-methylisocitrate dehydratase: acnB (K0H63_02045).
Step 5: (2S,3R)-3-Hydroxybutane-1,2,3-tricarboxylate <=> Succinate. (2S,3R)-3-Hydroxybutane-1,2,3-tricarboxylate <=> Pyruvate + Succinate (R00409, EC 4.1.3.30). Catalysed by isocitrate/methylisocitrate lyase: aceA (K0H63_13200); methylisocitrate lyase: prpB (K0H63_18060).
Step 6: Succinate => Fumarate. Quinone + Succinate <=> Hydroquinone + Fumarate (R02164, EC 1.3.5.1). Catalysed by succinate dehydrogenase flavoprotein subunit: sdhA (K0H63_07640); succinate dehydrogenase iron-sulfur subunit: K0H63_07645; succinate dehydrogenase cytochrome b subunit: sdhC (K0H63_07630); succinate dehydrogenase membrane anchor subunit: sdhD (K0H63_07635).
Step 7: Fumarate => (S)-Malate. (S)-Malate <=> Fumarate + H2O (R01082, EC 4.2.1.2). Catalysed by fumarate hydratase, class I: K0H63_09095; fumarate hydratase, class II: K0H63_04505.
Step 8: (S)-Malate => Oxaloacetate. (S)-Malate + NAD+ <=> Oxaloacetate + NADH + H+ (R00342, EC 1.1.1.37). Catalysed by malate dehydrogenase: mdh (K0H63_03740).

Further reactions
- Propenoyl-CoA <=> 3-Hydroxypropionyl-CoA. 3-Hydroxypropionyl-CoA <=> Propenoyl-CoA + H2O (R03045, EC 4.2.1.17). Catalysed by 3-hydroxyacyl-CoA dehydrogenase / enoyl-CoA hydratase / 3-hydroxybutyryl-CoA epimerase: fadJ (K0H63_12100); 3-hydroxyacyl-CoA dehydrogenase / enoyl-CoA hydratase / 3-hydroxybutyryl-CoA epimerase / enoyl-CoA isomerase: fadB (K0H63_00105).
- 3-Oxopropanoate => Acetyl-CoA. 3-Oxopropanoate + CoA + NAD+ <=> Acetyl-CoA + CO2 + NADH + H+ (R00705, EC 1.2.1.18, 1.2.1.27). Catalysed by malonate-semialdehyde dehydrogenase (acetylating) / methylmalonate-semialdehyde dehydrogenase: K0H63_07380, K0H63_14725.
- 3-Oxopropanoate => Acetyl-CoA. 3-Oxopropanoate + CoA + NADP+ <=> Acetyl-CoA + CO2 + NADPH + H+ (R00706, EC 1.2.1.18). Catalysed by malonate-semialdehyde dehydrogenase (acetylating) / methylmalonate-semialdehyde dehydrogenase: K0H63_07380, K0H63_14725.
- Propanoyl-CoA <=> Propionyladenylate. Propionyladenylate + CoA <=> AMP + Propanoyl-CoA (R00926, EC 6.2.1.1, 6.2.1.17). Catalysed by acetyl-CoA synthetase: acs (K0H63_11625); propionyl-CoA synthetase: K0H63_07320.
- Propionyladenylate <=> Propanoate. ATP + Propanoate <=> Diphosphate + Propionyladenylate (R01354, EC 6.2.1.1, 6.2.1.17). Catalysed by acetyl-CoA synthetase: acs; propionyl-CoA synthetase: K0H63_07320.
- Propanoyl phosphate <=> Propanoyl-CoA. Propanoyl-CoA + Orthophosphate <=> Propanoyl phosphate + CoA (R00921, EC 2.3.1.8). Catalysed by phosphate acetyltransferase: pta (K0H63_07985).
- 2-Oxobutanoate <=> Propanoyl-CoA. 2-Oxobutanoate + CoA <=> Propanoyl-CoA + Formate (R06987, EC 2.3.1.54). Catalysed by formate C-acetyltransferase: pflB (K0H63_08005).
- Thiamin diphosphate + 2-Oxobutanoate => 2-(alpha-Hydroxypropyl)thiamine diphosphate. 2-Oxobutanoate + Thiamin diphosphate <=> 2-(alpha-Hydroxypropyl)thiamine diphosphate + CO2 (R10996, EC 1.2.4.4). Catalysed by 2-oxoisovalerate dehydrogenase E1 component subunit alpha: K0H63_09200; 2-oxoisovalerate dehydrogenase E1 component subunit beta: K0H63_09205; 2-oxoisovalerate dehydrogenase E1 component: K0H63_15415.
- 2-(alpha-Hydroxypropyl)thiamine diphosphate + Enzyme N6-(lipoyl)lysine <=> Enzyme N6-(S-propyldihydrolipoyl)lysine + Thiamin diphosphate (R10997, EC 1.2.4.4). Catalysed by 2-oxoisovalerate dehydrogenase E1 component subunit alpha: K0H63_09200; 2-oxoisovalerate dehydrogenase E1 component subunit beta: K0H63_09205; 2-oxoisovalerate dehydrogenase E1 component: K0H63_15415.
- Enzyme N6-(S-propyldihydrolipoyl)lysine => Enzyme N6-(dihydrolipoyl)lysine + Propanoyl-CoA. Propanoyl-CoA + Enzyme N6-(dihydrolipoyl)lysine <=> CoA + Enzyme N6-(S-propyldihydrolipoyl)lysine (R10998, EC 2.3.1.168). Catalysed by 2-oxoisovalerate dehydrogenase E2 component (dihydrolipoyl transacylase): K0H63_09210.
- Enzyme N6-(dihydrolipoyl)lysine => Enzyme N6-(lipoyl)lysine. Enzyme N6-(dihydrolipoyl)lysine + NAD+ <=> Enzyme N6-(lipoyl)lysine + NADH + H+ (R07618, EC 1.8.1.4). Catalysed by dihydrolipoyl dehydrogenase: lpdA (K0H63_02020).
- Propanoate <=> Propanoyl phosphate. ATP + Propanoate <=> ADP + Propanoyl phosphate (R01353, EC 2.7.2.1). Catalysed by acetate kinase: ackA (K0H63_07990).
- 3-Oxopropanoate <=> beta-Alanine. L-Alanine + 3-Oxopropanoate <=> Pyruvate + beta-Alanine (R00907, EC 2.6.1.18). Catalysed by beta-alanine--pyruvate transaminase: K0H63_14720.
- beta-Alanine <=> 3-Oxopropanoate. beta-Alanine + 2-Oxoglutarate <=> 3-Oxopropanoate + L-Glutamate (R00908, EC 2.6.1.19). Catalysed by 4-aminobutyrate aminotransferase / (S)-3-amino-2-methylpropionate transaminase / 5-aminovalerate transaminase: gabT (K0H63_14655).
- Acetyl-CoA => Malonyl-CoA. ATP + Acetyl-CoA + HCO3- <=> ADP + Orthophosphate + Malonyl-CoA (R00742, EC 6.4.1.2). Catalysed by acetyl-CoA carboxylase, biotin carboxylase subunit: K0H63_17480; acetyl-CoA carboxylase biotin carboxyl carrier protein: accB (K0H63_17475).
- (S)-Methylmalonate semialdehyde => Propanoyl-CoA. (S)-Methylmalonate semialdehyde + CoA + NAD+ <=> Propanoyl-CoA + CO2 + NADH + H+ (R00935, EC 1.2.1.27). Catalysed by malonate-semialdehyde dehydrogenase (acetylating) / methylmalonate-semialdehyde dehydrogenase: K0H63_07380, K0H63_14725.
- Succinate <=> Succinyl-CoA. ATP + Succinate + CoA <=> ADP + Orthophosphate + Succinyl-CoA (R00405, EC 6.2.1.5). Catalysed by succinyl-CoA synthetase alpha subunit: sucD (K0H63_07665); succinyl-CoA synthetase beta subunit: sucC (K0H63_07660).
- (S)-Lactaldehyde <=> Methylglyoxal. (S)-Lactaldehyde + NADP+ <=> Methylglyoxal + NADPH + H+ (R02260, EC 1.1.1.283). Catalysed by methylglyoxal/glyoxal reductase: K0H63_09630.

Modules complete in this genome
- Methylcitrate cycle (M00982)
